AMP biosynthesis via de novo pathway in Sulfurovum riftiae

Class: Purine metabolism. Proteins placed by automatic annotation (unreviewed entries).

Sub-pathway: AMP from IMP
Step 1 of 2: adenylosuccinate synthase (EC 6.3.4.4). Genes: purA (AS592_08455, A0A151CH39)
  IMP + L-aspartate + GTP = N(6)-(1,2-dicarboxyethyl)-AMP + GDP + phosphate + 2 H(+) [RHEA:15753]
Step 2 of 2: adenylosuccinate lyase (EC 4.3.2.2). Genes: AS592_00780 (A0A151CDL8)
  (2S)-2-[5-amino-1-(5-phospho-beta-D-ribosyl)imidazole-4-carboxamido]succinate = 5-amino-1-(5-phospho-beta-D-ribosyl)imidazole-4-carboxamide + fumarate [RHEA:23920]
  N(6)-(1,2-dicarboxyethyl)-AMP = fumarate + AMP [RHEA:16853]
